Organism: Phyllostachys edulis
Source: MapMan bin assignment (PLAZA 5.0)

Genes assigned to this bin (1):
- PH02Gene44935

MapMan bin: Carbohydrate metabolism > starch metabolism > biosynthesis > plastidial phosphoglucomutase
Identifier: 3.2.2.2
Parent bin: Carbohydrate metabolism > starch metabolism > biosynthesis
